A KEGG organism pathway
Organism: Qipengyuania spongiae (Prokaryotes > Bacteria > Alphaproteobacteria > Qipengyuania)
Derived from the reference map by orthology, which does not show that the pathway is active here.

[Reaction sequence 1 (genes listed for only part of it)]
1) GTP => 2,5-Diamino-6-(5-phospho-D-ribosylamino)pyrimidin-4(3H)-one. GTP + 4 H2O <=> Formate + 2,5-Diamino-6-(5-phospho-D-ribosylamino)pyrimidin-4(3H)-one + 2 Orthophosphate (R00425, EC 3.5.4.25). Catalysed by GTP cyclohydrolase II: ribA (L1F33_02135); 3,4-dihydroxy 2-butanone 4-phosphate synthase / GTP cyclohydrolase II: ribB (L1F33_11170).
2) 2,5-Diamino-6-(5-phospho-D-ribosylamino)pyrimidin-4(3H)-one => 5-Amino-6-(5'-phosphoribosylamino)uracil. 2,5-Diamino-6-(5-phospho-D-ribosylamino)pyrimidin-4(3H)-one + H2O <=> 5-Amino-6-(5'-phosphoribosylamino)uracil + Ammonia (R03459, EC 3.5.4.26). Catalysed by diaminohydroxyphosphoribosylaminopyrimidine deaminase / 5-amino-6-(5-phosphoribosylamino)uracil reductase: ribD (L1F33_00465).
3) 5-Amino-6-(5'-phosphoribosylamino)uracil => 5-Amino-6-(5'-phospho-D-ribitylamino)uracil. 5-Amino-6-(5'-phospho-D-ribitylamino)uracil + NADP+ <=> 5-Amino-6-(5'-phosphoribosylamino)uracil + NADPH + H+ (R03458, EC 1.1.1.193). Catalysed by diaminohydroxyphosphoribosylaminopyrimidine deaminase / 5-amino-6-(5-phosphoribosylamino)uracil reductase: ribD.
4) 5-Amino-6-(5'-phospho-D-ribitylamino)uracil => 5-Amino-6-(1-D-ribitylamino)uracil. Reaction R07280. No gene is listed for this step.
5) New starting compound: D-Ribulose 5-phosphate => L-3,4-Dihydroxybutan-2-one 4-phosphate. D-Ribulose 5-phosphate <=> L-3,4-Dihydroxybutan-2-one 4-phosphate + Formate (R07281, EC 4.1.99.12). Catalysed by 3,4-dihydroxy 2-butanone 4-phosphate synthase / GTP cyclohydrolase II: ribB.
6) 5-Amino-6-(1-D-ribitylamino)uracil + L-3,4-Dihydroxybutan-2-one 4-phosphate => 6,7-Dimethyl-8-(D-ribityl)lumazine. 5-Amino-6-(1-D-ribitylamino)uracil + L-3,4-Dihydroxybutan-2-one 4-phosphate <=> 6,7-Dimethyl-8-(D-ribityl)lumazine + 2 H2O + Orthophosphate (R04457, EC 2.5.1.78). Catalysed by 6,7-dimethyl-8-ribityllumazine synthase: ribH (L1F33_11165).
7) 6,7-Dimethyl-8-(D-ribityl)lumazine => Riboflavin. 2 6,7-Dimethyl-8-(D-ribityl)lumazine <=> Riboflavin + 5-Amino-6-(1-D-ribitylamino)uracil (R00066, EC 2.5.1.9). Catalysed by riboflavin synthase: L1F33_00470.
8) Riboflavin => FMN. ATP + Riboflavin <=> ADP + FMN (R00549, EC 2.7.1.26). Catalysed by riboflavin kinase / FMN adenylyltransferase: L1F33_03680.
9) FMN => FAD. ATP + FMN <=> Diphosphate + FAD (R00161, EC 2.7.7.2). Catalysed by riboflavin kinase / FMN adenylyltransferase: L1F33_03680.

[Further reactions]
- FMN => Reduced FMN. Reduced FMN + NADP+ <=> FMN + NADPH + H+ (R05706, EC 1.5.1.38). Catalysed by FMN reductase: L1F33_00220.
- Dimethylallyl diphosphate => Dimethylallyl phosphate. Dimethylallyl diphosphate + H2O <=> Dimethylallyl phosphate + Orthophosphate (R12896, EC 3.6.1.-). Catalysed by ADP-ribose diphosphatase: L1F33_07060.

[Compounds on the reference map, across all species]
FAD; GTP; FMN; D-Ribulose 5-phosphate; Dimethylallyl diphosphate; Riboflavin; Ribitol; Reduced riboflavin; 5-Amino-6-(5'-phosphoribosylamino)uracil; 2,5-Diamino-6-(5-phospho-D-ribosylamino)pyrimidin-4(3H)-one; FADH2; Prenol; Lumichrome; Reduced FMN; Dimethylbenzimidazole; 6,7-Dimethyl-8-(D-ribityl)lumazine; 5-Amino-6-(5'-phospho-D-ribitylamino)uracil; 5-Amino-6-(1-D-ribitylamino)uracil; 7-Hydroxy-6-methyl-8-ribityllumazine; L-3,4-Dihydroxybutan-2-one 4-phosphate; 2-Amino-5-formylamino-6-(5-phospho-D-ribosylamino)pyrimidin-4(3H)-one; 2,5-Diamino-6-(5-phospho-D-ribitylamino)pyrimidin-4(3H)-one; Dimethylallyl phosphate; Prenylated FMNH2

Name of this pathway: Riboflavin metabolism - Qipengyuania spongiae
KEGG pathway qsp00740
Class: Metabolism > Metabolism of cofactors and vitamins

[Related pathways]
- Pentose phosphate pathway; Pentose and glucuronate interconversions; Purine metabolism; Porphyrin metabolism; Terpenoid backbone biosynthesis
